Organism: Gallus gallus

Inferred computationally, by protein orthology, from the curated human pathway; names of forms and residue numbers follow that pathway's proteins.

Steps in order:

Reaction 1: Loading of GABA into clathrin sculpted GABA transport vesicle lumen
GABA [cytosol] => GABA [clathrin-sculpted gamma-aminobutyric acid transport vesicle lumen]
Catalysed by: SLC32A1 [clathrin-sculpted gamma-aminobutyric acid transport vesicle membrane], amino acid transmembrane transporter activity
Where:
  GABA = gamma-aminobutyric acid zwitterion
PMID: 12750892
Follows, from another pathway: Synthesis of GABA by GAD2; GAT1-3 mediate Na+/Cl- dependent GABA transport; SLC6A12 (BGT-1)-mediated uptake of GABA and betaine
Leads to: step 2

Reaction 2: GABA loaded synaptic vesicle Docking and Priming
GABA Loaded synaptic vesicle [clathrin-sculpted gamma-aminobutyric acid transport vesicle membrane] + SNAP25 {S-palmitoyl-L-cysteine at 85, S-palmitoyl-L-cysteine at 88, S-palmitoyl-L-cysteine at 90, S-palmitoyl-L-cysteine at 92} [plasma membrane] + STXBP1-1 [cytosol] + CPLX1 [cytosol] + RIMS1 [cytosol] + STX1A [plasma membrane] => Docked GABA loaded synaptic vesicle [cytosol]
Catalysed by: GABA Loaded synaptic vesicle [clathrin-sculpted gamma-aminobutyric acid transport vesicle membrane], SNARE binding
Where:
  GABA Loaded synaptic vesicle = complex of DNAJC5, SLC32A1, HSPA8, SYT1, GABA, Ghost homologue of VAMP2, RAB3A, PXLP-GAD dimers
  PXLP-GAD dimers = any of PXLP-K396-GAD2 dimer, PXLP-GAD1:PXLP-GAD2
  PXLP-K396-GAD2 dimer = complex of 2 PXLP-K396-GAD2
  PXLP-K396-GAD2: with N6-pyridoxal phosphate-L-lysine at 396
  PXLP-GAD1:PXLP-GAD2 = complex of GAD67 {N6-pyridoxal phosphate-L-lysine at 405}, PXLP-K396-GAD2
  Docked GABA loaded synaptic vesicle = complex of GABA Loaded synaptic vesicle, SNAP25 {S-palmitoyl-L-cysteine at 85, S-palmitoyl-L-cysteine at 88, S-palmitoyl-L-cysteine at 90, S-palmitoyl-L-cysteine at 92}, STXBP1-1, CPLX1, RIMS1, STX1A
PMID: 16722236

Participating genes (sub-pathways included) (18): ABAT, ALDH5A1, CPLX1, DNAJC5, GAD2, GAD67, HSPA8, RAB3A, RIMS1, SLC32A1, SLC6A1, SLC6A11, SLC6A12, SLC6A13, SNAP25, STX1A, STXBP1, SYT1

These steps make up the pathway: GABA synthesis, release, reuptake and degradation
Reactome R-GGA-888590

Parent pathway: Neurotransmitter release cycle
Child pathways:
- Degradation of GABA
- Reuptake of GABA
- GABA synthesis

PMID: 19428801, 16787421